# LOC105157341 targets

Organism: Sesamum indicum
Source: PlantRegMap
Method: promoter scan with the factor's binding motif, no further support

Genes with the motif in their promoter (301):
LOC105159336, LOC105158908, LOC105172817, LOC105175150, LOC105167189, LOC105174554, LOC105155430, LOC105155600, LOC105157574, LOC105162436, LOC105173719, LOC105158553, LOC105171096, LOC105174218, LOC105173582, LOC105159539, LOC105162354, LOC105169945, LOC105159464, LOC105172651, LOC105161934, LOC105172372, LOC105168323, LOC105172319, LOC105158850,
LOC105168913, LOC105176981, LOC105166982, LOC105174172, LOC105170697, LOC105179602, LOC105170135, LOC105171537, LOC105179045, TRNAV-AAC, LOC105172126, LOC105177826, LOC105171069, TRNAV-CAC, LOC105174886, LOC105164138, LOC105160542, LOC105172155, LOC105161356, LOC105171142, LOC105164624, LOC105163213, LOC105170496, LOC105164775, LOC105155856,
LOC105159928, LOC105175666, LOC105165237, LOC105174129, LOC105163134, LOC105166337, LOC105160241, LOC105162217, LOC105164626, LOC105164625, LOC105170788, LOC105160725, LOC105178815, LOC105169512, LOC105171674, LOC105171081, LOC105178419, LOC105174489, LOC105159198, TRNAG-GCC, LOC105168641, LOC105165148, LOC105165748, LOC105160460, LOC105163806,
LOC105169706, LOC105161102, LOC105166492, LOC105180352, LOC105165212, LOC105168684, LOC105174223, LOC105163314, LOC105165657, LOC105155824, LOC105166037, LOC105159505, LOC105175457, LOC105162350, LOC105160388, LOC105165440, LOC105155384, LOC105166257, LOC105157899, LOC105159139, LOC105176077, LOC105178354, LOC105158198, LOC105160813, LOC105169575,
LOC105164620, LOC105160349, LOC105165124, LOC105155895, LOC105170650, LOC105158625, LOC105168971, LOC105157197, LOC105162964, LOC105155718, LOC105157261, LOC105165646, LOC105170252, LOC105162728, LOC105158800, LOC105168717, LOC105162985, LOC105171685, LOC105155684, LOC105165134, LOC105164622, LOC105162899, LOC105157892, LOC105176286, LOC105175382,
LOC105166108, LOC105170776, LOC105156913, LOC105162357, LOC105163904, LOC105175407, LOC105163181, LOC105155206, LOC105158572, LOC105167869, LOC105166150, LOC105162586, LOC105160125, LOC105155231, LOC105176645, LOC105176665, LOC105176719, LOC105163618, LOC105174684, LOC105179687, LOC105159366, LOC105170651, LOC105172060, LOC105178988, LOC105158298,
LOC105155960, LOC105169752, LOC105167732, LOC105162693, LOC105162346, LOC105172871, LOC105167544, LOC105160217, LOC105156354, LOC105170912, LOC105164397, LOC105177237, LOC105156379, LOC105157335, LOC105155883, LOC105160709, LOC105157770, LOC105162131, LOC105157410, LOC105176317, LOC105159357, LOC105172865, LOC105169582, LOC105166265, LOC105165290,
LOC105176420, LOC105179151, LOC105177074, LOC105173752, LOC105161836, LOC105162766, LOC105169578, LOC105169021, LOC105163668, LOC105157576, LOC105168674, LOC105158228, LOC105179748, LOC105160221, LOC105172753, LOC105160327, LOC105167330, LOC105159625, LOC105177558, LOC105162172, LOC105162446, LOC105172905, LOC105161982, LOC105174404, LOC105178123,
LOC105156005, LOC105169588, LOC105172020, LOC105165585, LOC105170548, LOC105166485, LOC105171484, LOC105157898, LOC105172842, LOC105157090, LOC105178809, LOC105179303, LOC105172971, LOC105171328, LOC105176933, LOC105156109, LOC105179093, LOC105174873, LOC105164601, LOC105170998, LOC105164407, LOC105168400, LOC105179002, LOC105165693, LOC105161461,
LOC105169026, LOC105160023, LOC105176638, LOC105169901, LOC105165011, LOC105173902, LOC105160404, LOC105165960, LOC105179253, LOC105176614, LOC105171033, LOC105172039, LOC105169312, LOC105168661, LOC105165218, LOC105161272, LOC105169644, LOC105159783, LOC105160535, LOC105160092, LOC105174734, LOC105172712, LOC105156262, LOC105160847, LOC105164581,
LOC105162057, LOC105174473, LOC105169398, TRNAC-GCA, LOC105157367, LOC105155849, LOC105158893, LOC105155798, LOC105164543, LOC105177023, LOC105156994, LOC105178788, LOC105162092, LOC105170311, LOC105171429, LOC105158266, LOC105161150, LOC105171668, LOC105176693, LOC105158170, LOC105168335, LOC105174574, LOC105171053, LOC105168828, LOC105158014,
LOC105177013, LOC105167608, LOC105159613, LOC105155952, LOC105163209, LOC105170961, LOC105173899, LOC105157461, LOC105158960, LOC105177865, LOC105167564, LOC105180013, LOC105159800, LOC105173658, LOC105163756, LOC105163362, LOC105160638, LOC105166249, LOC105179756, LOC105174726, LOC105178961, LOC105166332, LOC105169892, LOC105161597, LOC105180367,
LOC105166286
